Target: Mpo
Organism: Mus musculus (translated from human by orthology)
Evidence: text mining, prediction, high-throughput screens or automatic expansion of pathway diagrams; not curated as such by hand
Identifier: P11247
Protein name: Myeloperoxidase

Text-mined or predicted regulation:
- Cebpe (CCAAT/enhancer-binding protein epsilon) induces transcription of Mpo [ExTRI, RegNetwork, TRED, DoRothEA confidence D; PMID 9032264, 9614080]
- Cebpg (CCAAT/enhancer-binding protein gamma) induces transcription of Mpo [ExTRI; PMID 9614080]
- Hbp1 induces transcription of Mpo [ExTRI, GEREDB; PMID 11368363]
- Pitx3 (Pituitary homeobox 3) induces transcription of Mpo [ExTRI; PMID 23808561]
- Tal1 (T-cell acute lymphocytic leukemia protein 1 homolog) induces transcription of Mpo [ExTRI, PAZAR, DoRothEA confidence D; PMID 23554972]
- Tfdp1 (Transcription factor Dp-1) induces transcription of Mpo [ExTRI; PMID 8683986]
- Tp53 (Cellular tumor antigen p53) induces transcription of Mpo [ExTRI; PMID 16440314]
- Wt1 induces transcription of Mpo [ExTRI; PMID 16440314]
- Znf296 (Zinc finger protein 296) induces transcription of Mpo [ExTRI; PMID 19255975]
- Transcription factors without a cited paper, each regulates transcription of Mpo: Ctcf, Egr1, Esr1, Vdr [PAZAR, DoRothEA confidence D]; E2f1 [RegNetwork, TRED, DoRothEA confidence D]; Lyl1, Zc3h8 [ReMap, DoRothEA confidence D]; Myb [ARACNe-GTEx, RegNetwork, TRED, DoRothEA confidence D]